RNA processing > organelle machinery > plastidial mRNA stabilisation > ribonucleoprotein (CP31)
Lactuca sativa, MapMan bin assignment (PLAZA 5.0)

Identifier: 16.11.2.2
Parent bin: RNA processing > organelle machinery > plastidial mRNA stabilisation

Genes assigned to this bin (2):
- Lsat_1_v5_gn_2_91041
- Lsat_1_v5_gn_5_13821
